Glycerophospholipid metabolism in Syntrophobotulus glycolicus DSM 8271
Subsystem of EMBL GEMs Syntrophobotulus glycolicus DSM 8271, a genome-scale metabolic model of Syntrophobotulus glycolicus DSM 8271. It holds 116 reactions and 14 genes.
The model file names no subsystems; reactions are grouped by the subsystem or pathway that their identifiers have in BiGG, VMH, KEGG or MetaCyc, so a group may be only a fragment of its pathway.

reaction | equation | compartment | EC | gene rule | PMID
2-acyl-glycerophospho-ethanolamine acyltransferase (n-C14:1) | 2-Acyl-sn-glycero-3-phosphoethanolamine (n-C14:1) + ATP + Tetradecenoate (n-C14:1) => AMP + Phosphatidylethanolamine (ditetradec-7-enoyl, n-C14:1) + Diphosphate | cytosol | - | - | -
2-acyl-glycerophospho-glycerol acyltransferase (n-C12:0) | 2-Acyl-sn-glycero-3-phosphoglycerol (n-C12:0) + ATP + Dodecanoate (n-C12:0) => AMP + Phosphatidylglycerol (didodecanoyl, n-C12:0) + Diphosphate | cytosol | - | - | -
2-acyl-glycerophospho-glycerol acyltransferase (n-C14:0) | 2-Acyl-sn-glycero-3-phosphoglycerol (n-C14:0) + ATP + Tetradecanoate (n-C14:0) => AMP + Phosphatidylglycerol (ditetradecanoyl, n-C14:0) + Diphosphate | cytosol | - | - | -
2-acyl-glycerophospho-glycerol acyltransferase (n-C14:1) | 2-Acyl-sn-glycero-3-phosphoglycerol (n-C14:1) + ATP + Tetradecenoate (n-C14:1) => AMP + Phosphatidylglycerol (ditetradec-7-enoyl, n-C14:1) + Diphosphate | cytosol | - | - | -
2-acyl-glycerophospho-glycerol acyltransferase (n-C16:0) | 2-Acyl-sn-glycero-3-phosphoglycerol (n-C16:0) + ATP + Hexadecanoate (n-C16:0) => AMP + Phosphatidylglycerol (dihexadecanoyl, n-C16:0) + Diphosphate | cytosol | - | - | -
2-acyl-glycerophospho-glycerol acyltransferase (n-C16:1) | 2-Acyl-sn-glycero-3-phosphoglycerol (n-C16:1) + ATP + Hexadecenoate (n-C16:1) => AMP + Phosphatidylglycerol (dihexadec-9-enoyl, n-C16:1) + Diphosphate | cytosol | - | - | -
2-acyl-glycerophospho-glycerol acyltransferase (n-C18:0) | 2-Acyl-sn-glycero-3-phosphoglycerol (n-C18:0) + ATP + Octadecanoate (n-C18:0) => AMP + Phosphatidylglycerol (dioctadecanoyl, n-C18:0) + Diphosphate | cytosol | - | - | -
Acyl-(acyl carrier protein):phosphate acyltransferase (C12:0) | Dodecanoyl-ACP (n-C12:0ACP) + H+ + Phosphate => Acyl carrier protein + Dodecanoly-phosphate (n-C12:0) | cytosol | - | WP_013625467.1 | -
Acyl-phosphate:glycerol-3-phosphate acyltransferase (C12:0) | Dodecanoly-phosphate (n-C12:0) + Glycerol 3-phosphate => 1-dodecanoyl-sn-glycerol 3-phosphate + H+ + Phosphate | cytosol | - | WP_013624861.1 | -
1-tetradecanoyl-sn-glycerol 3-phosphate O-acyltransferase (n-C12:0) | 1-dodecanoyl-sn-glycerol 3-phosphate + Dodecanoyl-ACP (n-C12:0ACP) => Acyl carrier protein + 1,2-didodecanoyl-sn-glycerol 3-phosphate | cytosol | 2.3.1.51 | WP_013625541.1 | -
CDP-diacylglycerol synthetase (n-C12:0) | CTP + H+ + 1,2-didodecanoyl-sn-glycerol 3-phosphate => CDP-1,2-didodecanoylglycerol + Diphosphate | cytosol | 2.7.7.41 | WP_013625403.1 or WP_013625416.1 | -
Phosphatidylglycerol synthase (n-C12:0) | CDP-1,2-didodecanoylglycerol + Glycerol 3-phosphate => CMP + H+ + Phosphatidylglycerophosphate (didodecanoyl, n-C12:0) | cytosol | 2.7.8.5 | WP_013625367.1 | -
Phosphatidylserine syntase (n-C12:0) | CDP-1,2-didodecanoylglycerol + L-Serine => CMP + H+ + Phosphatidylserine (didodecanoyl, n-C12:0) | cytosol | 2.7.8.8 | WP_041444780.1 | -
Phosphatidylserine decarboxylase (n-C12:0) | H+ + Phosphatidylserine (didodecanoyl, n-C12:0) => CO2 + Phosphatidylethanolamine (didodecanoyl, n-C12:0) | cytosol | 4.1.1.65 | WP_013626023.1 | -
Acyl-(acyl carrier protein):phosphate acyltransferase (C14:0) | H+ + Myristoyl-ACP (n-C14:0ACP) + Phosphate => Acyl carrier protein + Tetradecanoyl-phosphate (n-C14:0) | cytosol | - | WP_013625467.1 | -
Acyl-phosphate:glycerol-3-phosphate acyltransferase (C14:0) | Glycerol 3-phosphate + Tetradecanoyl-phosphate (n-C14:0) => 1-tetradecanoyl-sn-glycerol 3-phosphate + H+ + Phosphate | cytosol | - | WP_013624861.1 | -
1-tetradecanoyl-sn-glycerol 3-phosphate O-acyltransferase (n-C14:0) | 1-tetradecanoyl-sn-glycerol 3-phosphate + Myristoyl-ACP (n-C14:0ACP) => Acyl carrier protein + 1,2-ditetradecanoyl-sn-glycerol 3-phosphate | cytosol | 2.3.1.51 | WP_013625541.1 | -
CDP-diacylglycerol synthetase (n-C14:0) | CTP + H+ + 1,2-ditetradecanoyl-sn-glycerol 3-phosphate => CDP-1,2-ditetradecanoylglycerol + Diphosphate | cytosol | 2.7.7.41 | WP_013625403.1 or WP_013625416.1 | -
Phosphatidylglycerol synthase (n-C14:0) | CDP-1,2-ditetradecanoylglycerol + Glycerol 3-phosphate => CMP + H+ + Phosphatidylglycerophosphate (ditetradecanoyl, n-C14:0) | cytosol | - | WP_013625367.1 | -
Phosphatidylserine syntase (n-C14:0) | CDP-1,2-ditetradecanoylglycerol + L-Serine => CMP + H+ + Phosphatidylserine (ditetradecanoyl, n-C14:0) | cytosol | - | WP_041444780.1 | -
Phosphatidylserine decarboxylase (n-C14:0) | H+ + Phosphatidylserine (ditetradecanoyl, n-C14:0) => CO2 + Phosphatidylethanolamine (ditetradecanoyl, n-C14:0) | cytosol | - | WP_013626023.1 | -
Acyl-(acyl carrier protein):phosphate acyltransferase (C14:1) | H+ + Phosphate + Cis-tetradec-7-enoyl-[acyl-carrier protein] (n-C14:1) => Acyl carrier protein + Tetradecanoyl-phosphate (n-C14:1) | cytosol | - | WP_013625467.1 | -
Acyl-phosphate:glycerol-3-phosphate acyltransferase (C14:1) | Glycerol 3-phosphate + Tetradecanoyl-phosphate (n-C14:1) => 1-tetradec-7-enoyl-sn-glycerol 3-phosphate + H+ + Phosphate | cytosol | - | WP_013624861.1 | -
1-tetradec-7-enoyl-sn-glycerol 3-phosphate O-acyltransferase (n-C14:1) | 1-tetradec-7-enoyl-sn-glycerol 3-phosphate + Cis-tetradec-7-enoyl-[acyl-carrier protein] (n-C14:1) => Acyl carrier protein + 1,2-ditetradec-7-enoyl-sn-glycerol 3-phosphate | cytosol | 2.3.1.51 | - | -
CDP-diacylglycerol synthetase (n-C14:1) | CTP + H+ + 1,2-ditetradec-7-enoyl-sn-glycerol 3-phosphate => CDP-1,2-ditetradec-7-enoylglycerol + Diphosphate | cytosol | 2.7.7.41 | WP_013625416.1 | -
Phosphatidylglycerol synthase (n-C14:1) | CDP-1,2-ditetradec-7-enoylglycerol + Glycerol 3-phosphate => CMP + H+ + Phosphatidylglycerophosphate (ditetradec-7-enoyl, n-C14:1) | cytosol | - | WP_013625367.1 | -
Acyl-(acyl carrier protein):phosphate acyltransferase (C16:0) | H+ + Palmitoyl-ACP (n-C16:0ACP) + Phosphate => Acyl carrier protein + Hexadecanoyl-phosphate (n-C16:0) | cytosol | - | WP_013625467.1 | -
Acyl-phosphate:glycerol-3-phosphate acyltransferase (C16:0) | Glycerol 3-phosphate + Hexadecanoyl-phosphate (n-C16:0) => 1-hexadecanoyl-sn-glycerol 3-phosphate + H+ + Phosphate | cytosol | - | WP_013624861.1 | -
1-hexadecanoyl-sn-glycerol 3-phosphate O-acyltransferase (n-C16:0) | 1-hexadecanoyl-sn-glycerol 3-phosphate + Palmitoyl-ACP (n-C16:0ACP) => Acyl carrier protein + 1,2-dihexadecanoyl-sn-glycerol 3-phosphate | cytosol | 2.3.1.51 | WP_013624856.1 or WP_013625541.1 | -
CDP-diacylglycerol synthetase (n-C16:0) | CTP + H+ + 1,2-dihexadecanoyl-sn-glycerol 3-phosphate => CDP-1,2-dihexadecanoylglycerol + Diphosphate | cytosol | 2.7.7.41 | WP_013625403.1 or WP_013625416.1 | -
Phosphatidylglycerol synthase (n-C16:0) | CDP-1,2-dihexadecanoylglycerol + Glycerol 3-phosphate => CMP + H+ + Phosphatidylglycerophosphate (dihexadecanoyl, n-C16:0) | cytosol | 2.7.8.5 | WP_013625367.1 | -
Phosphatidylserine syntase (n-C16:0) | CDP-1,2-dihexadecanoylglycerol + L-Serine => CMP + H+ + Phosphatidylserine (dihexadecanoyl, n-C16:0) | cytosol | 2.7.8.8 | WP_041444780.1 | -
Phosphatidylserine decarboxylase (n-C16:0) | H+ + Phosphatidylserine (dihexadecanoyl, n-C16:0) => CO2 + Phosphatidylethanolamine (dihexadecanoyl, n-C16:0) | cytosol | 4.1.1.65 | WP_013626023.1 | -
Acyl-(acyl carrier protein):phosphate acyltransferase (C16:1) | H+ + Cis-hexadec-9-enoyl-[acyl-carrier protein] (n-C16:1) + Phosphate => Acyl carrier protein + Hexadecanoyl-phosphate (n-C16:1) | cytosol | - | WP_013625467.1 | -
Acyl-phosphate:glycerol-3-phosphate acyltransferase (C16:1) | Glycerol 3-phosphate + Hexadecanoyl-phosphate (n-C16:1) => 1-hexadec-9-enoyl-sn-glycerol 3-phosphate + H+ + Phosphate | cytosol | - | WP_013624861.1 | -
1-hexadec-7-enoyl-sn-glycerol 3-phosphate O-acyltransferase (n-C16:1) | 1-hexadec-9-enoyl-sn-glycerol 3-phosphate + Cis-hexadec-9-enoyl-[acyl-carrier protein] (n-C16:1) => Acyl carrier protein + 1,2-dihexadec-9-enoyl-sn-glycerol 3-phosphate | cytosol | 2.3.1.51 | WP_013624856.1 or WP_013625541.1 | -
CDP-diacylglycerol synthetase (n-C16:1) | CTP + H+ + 1,2-dihexadec-9-enoyl-sn-glycerol 3-phosphate => CDP-1,2-dihexadec-9-enoylglycerol + Diphosphate | cytosol | 2.7.7.41 | WP_013625403.1 or WP_013625416.1 | -
Phosphatidylglycerol synthase (n-C16:1) | CDP-1,2-dihexadec-9-enoylglycerol + Glycerol 3-phosphate => CMP + H+ + Phosphatidylglycerophosphate (dihexadec-9-enoyl, n-C16:1) | cytosol | 2.7.8.5 | WP_013625367.1 | -
Phosphatidylserine syntase (n-C16:1) | CDP-1,2-dihexadec-9-enoylglycerol + L-Serine => CMP + H+ + Phosphatidylserine (dihexadec-9-enoyl, n-C16:1) | cytosol | 2.7.8.8 | WP_041444780.1 | -
Phosphatidylserine decarboxylase (n-C16:1) | H+ + Phosphatidylserine (dihexadec-9-enoyl, n-C16:1) => CO2 + Phosphatidylethanolamine (dihexadec-9enoyl, n-C16:1) | cytosol | 4.1.1.65 | WP_013626023.1 | -
Acyl-(acyl carrier protein):phosphate acyltransferase (C18:0) | H+ + Octadecanoyl-ACP (n-C18:0ACP) + Phosphate => Acyl carrier protein + Octadecanoyl-phosphate (n-C18:0) | cytosol | - | WP_013625467.1 | -
Acyl-phosphate:glycerol-3-phosphate acyltransferase (C18:0) | Glycerol 3-phosphate + Octadecanoyl-phosphate (n-C18:0) => 1-octadecanoyl-sn-glycerol 3-phosphate + H+ + Phosphate | cytosol | - | WP_013624861.1 | -
1-octadecanoyl-sn-glycerol 3-phosphate O-acyltransferase (n-C18:0) | 1-octadecanoyl-sn-glycerol 3-phosphate + Octadecanoyl-ACP (n-C18:0ACP) => Acyl carrier protein + 1,2-dioctadecanoyl-sn-glycerol 3-phosphate | cytosol | 2.3.1.51 | WP_013624856.1 or WP_013625541.1 | -
CDP-diacylglycerol synthetase (n-C18:0) | CTP + H+ + 1,2-dioctadecanoyl-sn-glycerol 3-phosphate => CDP-1,2-dioctadecanoylglycerol + Diphosphate | cytosol | 2.7.7.41 | WP_013625403.1 or WP_013625416.1 | -
Phosphatidylglycerol synthase (n-C18:0) | CDP-1,2-dioctadecanoylglycerol + Glycerol 3-phosphate => CMP + H+ + Phosphatidylglycerophosphate (dioctadecanoyl, n-C18:0) | cytosol | 2.7.8.5 | WP_013625367.1 | -
Phosphatidylserine syntase (n-C18:0) | CDP-1,2-dioctadecanoylglycerol + L-Serine => CMP + H+ + Phosphatidylserine (dioctadecanoyl, n-C18:0) | cytosol | 2.7.8.8 | WP_041444780.1 | -
Phosphatidylserine decarboxylase (n-C18:0) | H+ + Phosphatidylserine (dioctadecanoyl, n-C18:0) => CO2 + Phosphatidylethanolamine (dioctadecanoyl, n-C18:0) | cytosol | 4.1.1.65 | WP_013626023.1 | -
Acyl-(acyl carrier protein):phosphate acyltransferase (C18:1) | H+ + Cis-octadec-11-enoyl-[acyl-carrier protein] (n-C18:1) + Phosphate => Acyl carrier protein + Octadecanoyl-phosphate (n-C18:1) | cytosol | - | WP_013625467.1 | -
Acylphosphatase (C18:1) | H2O + Octadecanoyl-phosphate (n-C18:1) => 2 H+ + Octadecenoate (n-C18:1) + Phosphate | cytosol | - | - | -
2-acyl-glycerophospho-glycerol acyltransferase (n-C18:1) | 2-Acyl-sn-glycero-3-phosphoglycerol (n-C18:1) + ATP + Octadecenoate (n-C18:1) => AMP + Phosphatidylglycerol (dioctadec-11-enoyl, n-C18:1) + Diphosphate | cytosol | - | - | -
Aldose reductase (acetol) | Acetol + H+ + Nicotinamide adenine dinucleotide - reduced => (R)-Propane-1,2-diol + Nicotinamide adenine dinucleotide | cytosol | - | WP_013625885.1 | -
Diacylglycerol kinase (n-C12:0) | 1,2-Diacyl-sn-glycerol (didodecanoyl, n-C12:0) + ATP => ADP + H+ + 1,2-didodecanoyl-sn-glycerol 3-phosphate | cytosol | - | WP_013625573.1 | -
Diacylglycerol kinase (n-C14:0) | 1,2-Diacyl-sn-glycerol (ditetradecanoyl, n-C14:0) + ATP => ADP + H+ + 1,2-ditetradecanoyl-sn-glycerol 3-phosphate | cytosol | - | WP_013625573.1 | -
Diacylglycerol kinase (n-C16:0) | 1,2-Diacyl-sn-glycerol (dihexadecanoyl, n-C16:0) + ATP => ADP + H+ + 1,2-dihexadecanoyl-sn-glycerol 3-phosphate | cytosol | 2.7.1.107 | WP_013625573.1 | -
Diacylglycerol kinase (n-C16:1) | 1,2-Diacyl-sn-glycerol (dihexadec-9-enoyl, n-C16:1) + ATP => ADP + H+ + 1,2-dihexadec-9-enoyl-sn-glycerol 3-phosphate | cytosol | - | WP_013625573.1 | -
Diacylglycerol kinase (n-C18:0) | 1,2-Diacyl-sn-glycerol (dioctadecanoyl, n-C18:0) + ATP => ADP + H+ + 1,2-dioctadecanoyl-sn-glycerol 3-phosphate | cytosol | - | WP_013625573.1 | -
Diacylglycerol kinase (n-C18:1) | 1,2-Diacyl-sn-glycerol (dioctadec-11-enoyl, n-C18:1) + ATP => ADP + H+ + 1,2-dioctadec-11-enoyl-sn-glycerol 3-phosphate | cytosol | - | WP_013625573.1 | -
CDP-diacylglycerol synthetase (n-C18:1) | CTP + H+ + 1,2-dioctadec-11-enoyl-sn-glycerol 3-phosphate => CDP-1,2-dioctadec-11-enoylglycerol + Diphosphate | cytosol | 2.7.7.41 | WP_013625403.1 or WP_013625416.1 | -
Phosphatidylglycerol synthase (n-C18:1) | CDP-1,2-dioctadec-11-enoylglycerol + Glycerol 3-phosphate => CMP + H+ + Phosphatidylglycerophosphate (dioctadec-11-enoyl, n-C18:1) | cytosol | 2.7.8.5 | WP_013625367.1 | -
Phosphatidylserine syntase (n-C18:1) | CDP-1,2-dioctadec-11-enoylglycerol + L-Serine => CMP + H+ + Phosphatidylserine (dioctadec-11-enoyl, n-C18:1) | cytosol | 2.7.8.8 | WP_041444780.1 | -
Phosphatidylserine decarboxylase (n-C18:1) | H+ + Phosphatidylserine (dioctadec-11-enoyl, n-C18:1) => CO2 + Phosphatidylethanolamine (dioctadec-11-enoyl, n-C18:1) | cytosol | 4.1.1.65 | WP_013626023.1 | -
Glycerol-3-phosphate acyltransferase (C12:0) | Dodecanoyl-ACP (n-C12:0ACP) + Glycerol 3-phosphate => 1-dodecanoyl-sn-glycerol 3-phosphate + Acyl carrier protein | cytosol | 2.3.1.15 | WP_013625467.1 | -
Glycerol-3-phosphate acyltransferase (C14:0) | Glycerol 3-phosphate + Myristoyl-ACP (n-C14:0ACP) => 1-tetradecanoyl-sn-glycerol 3-phosphate + Acyl carrier protein | cytosol | 2.3.1.15 | WP_013625467.1 | -
Glycerol-3-phosphate acyltransferase (C16:0) | Glycerol 3-phosphate + Palmitoyl-ACP (n-C16:0ACP) => 1-hexadecanoyl-sn-glycerol 3-phosphate + Acyl carrier protein | cytosol | 2.3.1.15 | WP_013624861.1 or WP_013625467.1 | -
Glycerol-3-phosphate acyltransferase (C16:1) | Glycerol 3-phosphate + Cis-hexadec-9-enoyl-[acyl-carrier protein] (n-C16:1) => 1-hexadec-9-enoyl-sn-glycerol 3-phosphate + Acyl carrier protein | cytosol | 2.3.1.15 | WP_013624861.1 or WP_013625467.1 | -
Glycerol-3-phosphate acyltransferase (C18:0) | Glycerol 3-phosphate + Octadecanoyl-ACP (n-C18:0ACP) => 1-octadecanoyl-sn-glycerol 3-phosphate + Acyl carrier protein | cytosol | 2.3.1.15 | WP_013624861.1 or WP_013625467.1 | -
Glycerol-3-phosphate acyltransferase (C18:1) | Glycerol 3-phosphate + Cis-octadec-11-enoyl-[acyl-carrier protein] (n-C18:1) => 1-octadec-11-enoyl-sn-glycerol 3-phosphate + Acyl carrier protein | cytosol | 2.3.1.15 | WP_013624861.1 or WP_013625467.1 | -
1-octadec-7-enoyl-sn-glycerol 3-phosphate O-acyltransferase (n-C18:1) | 1-octadec-11-enoyl-sn-glycerol 3-phosphate + Cis-octadec-11-enoyl-[acyl-carrier protein] (n-C18:1) => Acyl carrier protein + 1,2-dioctadec-11-enoyl-sn-glycerol 3-phosphate | cytosol | 2.3.1.51 | WP_013624856.1 or WP_013625541.1 | -
Glycerol-3-phosphate dehydrogenase (NAD) | Glycerol 3-phosphate + Nicotinamide adenine dinucleotide <=> Dihydroxyacetone phosphate + H+ + Nicotinamide adenine dinucleotide - reduced | cytosol | 1.1.1.94 | WP_013624305.1 or WP_013624862.1 | -
Phosphatidate phosphatase (periplasmic, n-C12:0) | H2O + 1,2-didodecanoyl-sn-glycerol 3-phosphate => 1,2-Diacyl-sn-glycerol (didodecanoyl, n-C12:0) + Phosphate | periplasm | - | - | -
Phosphatidate phosphatase (periplasmic, n-C14:0) | H2O + 1,2-ditetradecanoyl-sn-glycerol 3-phosphate => 1,2-Diacyl-sn-glycerol (ditetradecanoyl, n-C14:0) + Phosphate | periplasm | - | - | -
Phosphatidate phosphatase (periplasmic, n-C16:0) | H2O + 1,2-dihexadecanoyl-sn-glycerol 3-phosphate => 1,2-Diacyl-sn-glycerol (dihexadecanoyl, n-C16:0) + Phosphate | periplasm | 3.1.3.4 | - | -
Phosphatidate phosphatase (periplasmic, n-C16:1) | H2O + 1,2-dihexadec-9-enoyl-sn-glycerol 3-phosphate => 1,2-Diacyl-sn-glycerol (dihexadec-9-enoyl, n-C16:1) + Phosphate | periplasm | - | - | -
Phosphatidate phosphatase (periplasmic, n-C18:0) | H2O + 1,2-dioctadecanoyl-sn-glycerol 3-phosphate => 1,2-Diacyl-sn-glycerol (dioctadecanoyl, n-C18:0) + Phosphate | periplasm | - | - | -
Phosphatidate phosphatase (periplasmic, n-C18:1) | H2O + 1,2-dioctadec-11-enoyl-sn-glycerol 3-phosphate => 1,2-Diacyl-sn-glycerol (dioctadec-11-enoyl, n-C18:1) + Phosphate | periplasm | - | - | -
Phosphatidylglycerol phosphate phosphatase (periplasm, n-C14:0) | H2O + Phosphatidylglycerophosphate (didodecanoyl, n-C12:0) => Phosphatidylglycerol (didodecanoyl, n-C12:0) + Phosphate | periplasm | 3.1.3.27 | - | -
Phospholipase A1 (phosphatidylglycerol, n-C12:0) (periplasm) | H2O + Phosphatidylglycerol (didodecanoyl, n-C12:0) => 2-Acyl-sn-glycero-3-phosphoglycerol (n-C12:0) + Dodecanoate (n-C12:0) + H+ | periplasm | - | - | -
Phospholipase A2 (phosphatidylglycerol, n-C12:0) (periplasm) | H2O + Phosphatidylglycerol (didodecanoyl, n-C12:0) => 1-Acyl-sn-glycero-3-phosphoglycerol (n-C12:0) + Dodecanoate (n-C12:0) + H+ | periplasm | - | - | -
Lysophospholipase L1 (2-acylglycerophosphoglycerol, n-C12:0) (periplasm) | 1-Acyl-sn-glycero-3-phosphoglycerol (n-C12:0) + H2O => Dodecanoate (n-C12:0) + Glycerophosphoglycerol + H+ | periplasm | - | WP_083811236.1 | -
Phosphatidylglycerol phosphate phosphatase (periplasm, n-C14:0) | H2O + Phosphatidylglycerophosphate (ditetradecanoyl, n-C14:0) => Phosphatidylglycerol (ditetradecanoyl, n-C14:0) + Phosphate | periplasm | - | - | -
Phospholipase A1 (phosphatidylglycerol, n-C14:0) (periplasm) | H2O + Phosphatidylglycerol (ditetradecanoyl, n-C14:0) => 2-Acyl-sn-glycero-3-phosphoglycerol (n-C14:0) + H+ + Tetradecanoate (n-C14:0) | periplasm | - | - | -
Phospholipase A2 (phosphatidylglycerol, n-C14:0) (periplasm) | H2O + Phosphatidylglycerol (ditetradecanoyl, n-C14:0) => 1-Acyl-sn-glycero-3-phosphoglycerol (n-C14:0) + H+ + Tetradecanoate (n-C14:0) | periplasm | - | - | -
Lysophospholipase L1 (2-acylglycerophosphoglycerol, n-C14:0) (periplasm) | 1-Acyl-sn-glycero-3-phosphoglycerol (n-C14:0) + H2O => Glycerophosphoglycerol + H+ + Tetradecanoate (n-C14:0) | periplasm | - | WP_083811236.1 | -
Phosphatidylglycerol phosphate phosphatase (periplasm, n-C14:1) | H2O + Phosphatidylglycerophosphate (ditetradec-7-enoyl, n-C14:1) => Phosphatidylglycerol (ditetradec-7-enoyl, n-C14:1) + Phosphate | periplasm | - | - | -
Phospholipase A1 (phosphatidylglycerol, n-C14:1) (periplasm) | H2O + Phosphatidylglycerol (ditetradec-7-enoyl, n-C14:1) => 2-Acyl-sn-glycero-3-phosphoglycerol (n-C14:1) + H+ + Tetradecenoate (n-C14:1) | periplasm | - | - | -
Phospholipase A2 (phosphatidylglycerol, n-C14:1) (periplasm) | H2O + Phosphatidylglycerol (ditetradec-7-enoyl, n-C14:1) => 1-Acyl-sn-glycero-3-phosphoglycerol (n-C14:1) + H+ + Tetradecenoate (n-C14:1) | periplasm | - | - | -
Lysophospholipase L1 (2-acylglycerophosphoglycerol, n-C14:1) (periplasm) | 1-Acyl-sn-glycero-3-phosphoglycerol (n-C14:1) + H2O => Glycerophosphoglycerol + H+ + Tetradecenoate (n-C14:1) | periplasm | - | WP_083811236.1 | -
Phosphatidylglycerol phosphate phosphatase (periplasm, n-C16:0) | H2O + Phosphatidylglycerophosphate (dihexadecanoyl, n-C16:0) => Phosphatidylglycerol (dihexadecanoyl, n-C16:0) + Phosphate | periplasm | 3.1.3.27 | - | -
Phospholipase A1 (phosphatidylglycerol, n-C16:0) (periplasm) | H2O + Phosphatidylglycerol (dihexadecanoyl, n-C16:0) => 2-Acyl-sn-glycero-3-phosphoglycerol (n-C16:0) + H+ + Hexadecanoate (n-C16:0) | periplasm | - | - | -
Phospholipase A2 (phosphatidylglycerol, n-C16:0) (periplasm) | H2O + Phosphatidylglycerol (dihexadecanoyl, n-C16:0) => 1-Acyl-sn-glycero-3-phosphoglycerol (n-C16:0) + H+ + Hexadecanoate (n-C16:0) | periplasm | - | - | -
Lysophospholipase L1 (2-acylglycerophosphoglycerol, n-C16:0) (periplasm) | 1-Acyl-sn-glycero-3-phosphoglycerol (n-C16:0) + H2O => Glycerophosphoglycerol + H+ + Hexadecanoate (n-C16:0) | periplasm | - | WP_083811236.1 | -
Phosphatidylglycerol phosphate phosphatase (periplasm, n-C16:1) | H2O + Phosphatidylglycerophosphate (dihexadec-9-enoyl, n-C16:1) => Phosphatidylglycerol (dihexadec-9-enoyl, n-C16:1) + Phosphate | periplasm | 3.1.3.27 | - | -
Phospholipase A1 (phosphatidylglycerol, n-C16:1) (periplasm) | H2O + Phosphatidylglycerol (dihexadec-9-enoyl, n-C16:1) => 2-Acyl-sn-glycero-3-phosphoglycerol (n-C16:1) + H+ + Hexadecenoate (n-C16:1) | periplasm | - | - | -
Phospholipase A2 (phosphatidylglycerol, n-C16:1) (periplasm) | H2O + Phosphatidylglycerol (dihexadec-9-enoyl, n-C16:1) => 1-Acyl-sn-glycero-3-phosphoglycerol (n-C16:1) + H+ + Hexadecenoate (n-C16:1) | periplasm | - | - | -
Lysophospholipase L1 (2-acylglycerophosphoglycerol, n-C16:1) (periplasm) | 1-Acyl-sn-glycero-3-phosphoglycerol (n-C16:1) + H2O => Glycerophosphoglycerol + H+ + Hexadecenoate (n-C16:1) | periplasm | - | WP_083811236.1 | -
Phosphatidylglycerol phosphate phosphatase (periplasm, n-C18:0) | H2O + Phosphatidylglycerophosphate (dioctadecanoyl, n-C18:0) => Phosphatidylglycerol (dioctadecanoyl, n-C18:0) + Phosphate | periplasm | 3.1.3.27 | - | -
Phospholipase A1 (phosphatidylglycerol, n-C18:0) (periplasm) | H2O + Phosphatidylglycerol (dioctadecanoyl, n-C18:0) => 2-Acyl-sn-glycero-3-phosphoglycerol (n-C18:0) + H+ + Octadecanoate (n-C18:0) | periplasm | - | - | -
Phospholipase A2 (phosphatidylglycerol, n-C18:0) (periplasm) | H2O + Phosphatidylglycerol (dioctadecanoyl, n-C18:0) => 1-Acyl-sn-glycero-3-phosphoglycerol (n-C18:0) + H+ + Octadecanoate (n-C18:0) | periplasm | - | - | -
Lysophospholipase L1 (2-acylglycerophosphoglycerol, n-C18:0) (periplasm) | 1-Acyl-sn-glycero-3-phosphoglycerol (n-C18:0) + H2O => Glycerophosphoglycerol + H+ + Octadecanoate (n-C18:0) | periplasm | - | WP_083811236.1 | -
Phosphatidylglycerol phosphate phosphatase (periplasm, n-C18:1) | H2O + Phosphatidylglycerophosphate (dioctadec-11-enoyl, n-C18:1) => Phosphatidylglycerol (dioctadec-11-enoyl, n-C18:1) + Phosphate | periplasm | 3.1.3.27 | - | -
Phospholipase A1 (phosphatidylglycerol, n-C18:1) (periplasm) | H2O + Phosphatidylglycerol (dioctadec-11-enoyl, n-C18:1) => 2-Acyl-sn-glycero-3-phosphoglycerol (n-C18:1) + H+ + Octadecenoate (n-C18:1) | periplasm | - | - | -
Phospholipase A2 (phosphatidylglycerol, n-C18:1) (periplasm) | H2O + Phosphatidylglycerol (dioctadec-11-enoyl, n-C18:1) => 1-Acyl-sn-glycero-3-phosphoglycerol (n-C18:1) + H+ + Octadecenoate (n-C18:1) | periplasm | - | - | -
Lysophospholipase L1 (2-acylglycerophosphoglycerol, n-C18:1) (periplasm) | 1-Acyl-sn-glycero-3-phosphoglycerol (n-C18:1) + H2O => Glycerophosphoglycerol + H+ + Octadecenoate (n-C18:1) | periplasm | - | WP_083811236.1 | -
Phospholipase A1 (phosphatidylethanolamine, n-C14:1) (periplasm) | H2O + Phosphatidylethanolamine (ditetradec-7-enoyl, n-C14:1) => 2-Acyl-sn-glycero-3-phosphoethanolamine (n-C14:1) + H+ + Tetradecenoate (n-C14:1) | periplasm | - | - | -
Phospholipase A2 (phosphatidylethanolamine, n-C12:0) (periplasm) | H2O + Phosphatidylethanolamine (didodecanoyl, n-C12:0) => 1-Acyl-sn-glycero-3-phosphoethanolamine (n-C12:0) + Dodecanoate (n-C12:0) + H+ | periplasm | - | - | -
Lysophospholipase L1 (2-acylglycerophosphoethanolamine, n-C12:0) (periplasm) | 1-Acyl-sn-glycero-3-phosphoethanolamine (n-C12:0) + H2O => Dodecanoate (n-C12:0) + Sn-Glycero-3-phosphoethanolamine + H+ | periplasm | - | WP_083811236.1 | -
Phospholipase A2 (phosphatidylethanolamine, n-C14:0) (periplasm) | H2O + Phosphatidylethanolamine (ditetradecanoyl, n-C14:0) => 1-Acyl-sn-glycero-3-phosphoethanolamine (n-C14:0) + H+ + Tetradecanoate (n-C14:0) | periplasm | - | - | -
Lysophospholipase L1 (2-acylglycerophosphoethanolamine, n-C14:0) (periplasm) | 1-Acyl-sn-glycero-3-phosphoethanolamine (n-C14:0) + H2O => Sn-Glycero-3-phosphoethanolamine + H+ + Tetradecanoate (n-C14:0) | periplasm | - | WP_083811236.1 | -
Phospholipase A2 (phosphatidylethanolamine, n-C16:0) (periplasm) | H2O + Phosphatidylethanolamine (dihexadecanoyl, n-C16:0) => 1-Acyl-sn-glycero-3-phosphoethanolamine (n-C16:0) + H+ + Hexadecanoate (n-C16:0) | periplasm | - | - | -
Lysophospholipase L1 (2-acylglycerophosphoethanolamine, n-C16:0) (periplasm) | 1-Acyl-sn-glycero-3-phosphoethanolamine (n-C16:0) + H2O => Sn-Glycero-3-phosphoethanolamine + H+ + Hexadecanoate (n-C16:0) | periplasm | - | WP_083811236.1 | -
Phospholipase A2 (phosphatidylethanolamine, n-C16:1) (periplasm) | H2O + Phosphatidylethanolamine (dihexadec-9enoyl, n-C16:1) => 1-Acyl-sn-glycero-3-phosphoethanolamine (n-C16:1) + H+ + Hexadecenoate (n-C16:1) | periplasm | - | - | -
Lysophospholipase L1 (2-acylglycerophosphoethanolamine, n-C16:1) (periplasm) | 1-Acyl-sn-glycero-3-phosphoethanolamine (n-C16:1) + H2O => Sn-Glycero-3-phosphoethanolamine + H+ + Hexadecenoate (n-C16:1) | periplasm | - | WP_083811236.1 | -
Phospholipase A2 (phosphatidylethanolamine, n-C18:0) (periplasm) | H2O + Phosphatidylethanolamine (dioctadecanoyl, n-C18:0) => 1-Acyl-sn-glycero-3-phosphoethanolamine (n-C18:0) + H+ + Octadecanoate (n-C18:0) | periplasm | - | - | -
Lysophospholipase L1 (2-acylglycerophosphoethanolamine, n-C18:0) (periplasm) | 1-Acyl-sn-glycero-3-phosphoethanolamine (n-C18:0) + H2O => Sn-Glycero-3-phosphoethanolamine + H+ + Octadecanoate (n-C18:0) | periplasm | - | WP_083811236.1 | -
Phospholipase A2 (phosphatidylethanolamine, n-C18:1) (periplasm) | H2O + Phosphatidylethanolamine (dioctadec-11-enoyl, n-C18:1) => 1-Acyl-sn-glycero-3-phosphoethanolamine (n-C18:1) + H+ + Octadecenoate (n-C18:1) | periplasm | - | - | -
Lysophospholipase L1 (2-acylglycerophosphoethanolamine, n-C18:1) (periplasm) | 1-Acyl-sn-glycero-3-phosphoethanolamine (n-C18:1) + H2O => Sn-Glycero-3-phosphoethanolamine + H+ + Octadecenoate (n-C18:1) | periplasm | - | WP_083811236.1 | -

Genes: WP_013625467.1, WP_013625541.1, WP_013624856.1, WP_013625885.1, WP_013624861.1, WP_013625573.1, WP_013625403.1, WP_013625416.1, WP_013624305.1, WP_013624862.1, WP_083811236.1, WP_013625367.1, WP_013626023.1, WP_041444780.1